Arginine biosynthesis - Paenibacillus mucilaginosus KNP414
KEGG pathway pms00220
Organism: Paenibacillus mucilaginosus KNP414 (Prokaryotes > Bacteria > Bacilli > Paenibacillus)
Projected from a reference pathway through KEGG orthologs, so not all of it need apply to this organism.
Class: Metabolism > Amino acid metabolism

[Ornithine biosynthesis, glutamate => ornithine (module M00028, complete in this genome)]
Step 1: L-Glutamate => N-Acetyl-L-glutamate. Acetyl-CoA + L-Glutamate <=> CoA + N-Acetyl-L-glutamate (R00259, EC 2.3.1.1). Catalysed by amino-acid N-acetyltransferase: KNP414_04153; glutamate N-acetyltransferase / amino-acid N-acetyltransferase: argJ (KNP414_00126); N-acetylglutamate synthase: KNP414_00298.
Step 2: N-Acetyl-L-glutamate => N-Acetyl-L-glutamate 5-phosphate. ATP + N-Acetyl-L-glutamate <=> ADP + N-Acetyl-L-glutamate 5-phosphate (R02649, EC 2.7.2.8). Catalysed by acetylglutamate kinase: KNP414_00127, KNP414_04935.
Step 3: N-Acetyl-L-glutamate 5-phosphate => N-Acetyl-L-glutamate 5-semialdehyde. N-Acetyl-L-glutamate 5-semialdehyde + Orthophosphate + NADP+ <=> N-Acetyl-L-glutamate 5-phosphate + NADPH + H+ (R03443, EC 1.2.1.38). Catalysed by N-acetyl-gamma-glutamyl-phosphate reductase: argC (KNP414_00125).
Step 4: N-Acetyl-L-glutamate 5-semialdehyde => N-Acetylornithine. N-Acetylornithine + 2-Oxoglutarate <=> N-Acetyl-L-glutamate 5-semialdehyde + L-Glutamate (R02283, EC 2.6.1.11). Catalysed by acetylornithine/N-succinyldiaminopimelate aminotransferase: KNP414_00128.
Step 5: N-Acetylornithine <=> L-Ornithine. N-Acetylornithine + L-Glutamate <=> L-Ornithine + N-Acetyl-L-glutamate (R02282, EC 2.3.1.35). Catalysed by glutamate N-acetyltransferase / amino-acid N-acetyltransferase: argJ.

[Arginine biosynthesis, ornithine => arginine (module M00844, complete in this genome)]
Step 1: Carbamoyl phosphate + L-Ornithine => L-Citrulline. Carbamoyl phosphate + L-Ornithine <=> Orthophosphate + L-Citrulline (R01398, EC 2.1.3.3). Catalysed by ornithine carbamoyltransferase: argF (KNP414_00129).
Step 2: L-Citrulline + L-Aspartate => N-(L-Arginino)succinate. ATP + L-Citrulline + L-Aspartate <=> AMP + Diphosphate + N-(L-Arginino)succinate (R01954, EC 6.3.4.5). Catalysed by argininosuccinate synthase: argG (KNP414_00130).
Step 3: N-(L-Arginino)succinate => L-Arginine + Fumarate. N-(L-Arginino)succinate <=> Fumarate + L-Arginine (R01086, EC 4.3.2.1). Catalysed by argininosuccinate lyase: argH (KNP414_00131), KNP414_04952.

[Ornithine-ammonia cycle (module M00978, partly present)]
Step 1: Ammonia => L-Glutamine. ATP + L-Glutamate + Ammonia <=> ADP + Orthophosphate + L-Glutamine (R00253, EC 6.3.1.2). Catalysed by glutamine synthetase: glnA (KNP414_02913), glnA2 (KNP414_06747).
Step 2: L-Glutamine => Carbamoyl phosphate. 2 ATP + L-Glutamine + HCO3- + H2O <=> 2 ADP + Orthophosphate + L-Glutamate + Carbamoyl phosphate (R00575, EC 6.3.5.5). Catalysed by carbamoyl-phosphate synthase large subunit: pyrAB (KNP414_04035); carbamoyl-phosphate synthase small subunit: pyrAA (KNP414_04036).
Step 3: Carbamoyl phosphate => L-Citrulline. Reaction R01398 (argF), as in step 1 of module M00844.
Step 4: L-Citrulline => N-(L-Arginino)succinate. Reaction R01954 (argG), as in step 2 of module M00844.
Step 5: N-(L-Arginino)succinate => L-Arginine. Reaction R01086 (argH, KNP414_04952), as in step 3 of module M00844.
Step 6: L-Arginine => CO2 + Ammonia. Reaction R13308. No gene is listed for this step.

[Further reactions]
- L-Arginine => L-Ornithine + Urea. L-Arginine + H2O <=> L-Ornithine + Urea (R00551, EC 3.5.3.1). Catalysed by arginase: rocF (KNP414_03964), rocF2 (KNP414_06234), KNP414_06233.
- LysW-L-glutamyl 5-phosphate => LysW-L-glutamate 5-semialdehyde. LysW-L-glutamyl 5-phosphate + NADPH + H+ <=> LysW-L-glutamate 5-semialdehyde + NADP+ + Orthophosphate (R10931, EC 1.2.1.106). Catalysed by [amino group carrier protein]-6-phospho-L-2-aminoadipate/5-phospho-L-glutamate reductase: KNP414_04936.
- L-Glutamate <=> Ammonia. L-Glutamate + NAD+ + H2O <=> 2-Oxoglutarate + Ammonia + NADH + H+ (R00243, EC 1.4.1.2). Catalysed by glutamate dehydrogenase: rocG3 (KNP414_07442), rocG (KNP414_02752), rocG2 (KNP414_06240).
- L-Glutamate <=> Ammonia. L-Glutamate + NADP+ + H2O <=> 2-Oxoglutarate + Ammonia + NADPH + H+ (R00248, EC 1.4.1.4). Catalysed by glutamate dehydrogenase (NADP+): gdhA (KNP414_04435).
- L-Glutamine => Ammonia. L-Glutamine + H2O <=> L-Glutamate + Ammonia (R00256, EC 3.5.1.2, 6.3.5.5). Catalysed by glutaminase: glsA (KNP414_06579); carbamoyl-phosphate synthase large subunit: pyrAB; carbamoyl-phosphate synthase small subunit: pyrAA; phosphoribosylformylglycinamidine synthase subunit PurQ / glutaminase: purQ (KNP414_07324).
- Urea <=> Urea-1-carboxylate. ATP + Urea + HCO3- <=> ADP + Orthophosphate + Urea-1-carboxylate (R00774, EC 6.3.4.6). Catalysed by urea/guanidine carboxylase: KNP414_00846.
- Urea-1-carboxylate => CO2. Urea-1-carboxylate + H2O <=> 2 CO2 + 2 Ammonia (R00005, EC 3.5.1.54). Catalysed by allophanate hydrolase: KNP414_00847.
- Urea => Ammonia + HCO3-. Urea + 2 H2O <=> HCO3- + 2 Ammonia (R13420, EC 3.5.1.5). Catalysed by urease subunit alpha: ureC (KNP414_03696); urease subunit beta: ureB (KNP414_03695); urease subunit gamma: ureA (KNP414_03694).

[Other genes on the map]
- KNP414_04940: hypothetical protein [K05826]

[Modules complete in this genome]
- Ornithine biosynthesis, glutamate => ornithine (M00028)
- Arginine biosynthesis, ornithine => arginine (M00844)
